Regulon: LOC107774538 targets
Species: Nicotiana tabacum
Database: PlantRegMap

Genes with the motif in their promoter (1494):
LOC107796837, TRNAS-AGA, LOC107814079, LOC107806959, LOC107793372, LOC107784599, LOC107768977, LOC107794075, LOC107772391, LOC107768106, LOC107791864, LOC107804699, LOC107799006, LOC107759803, LOC107807373, LOC107773763, LOC107831619, LOC107782505, LOC107805508, LOC107776036, LOC107778301, LOC107793564, LOC107830761, LOC107825496, LOC107784607,
LOC107784669, LOC107820065, LOC107767020, LOC107816265, LOC107823837, LOC107798010, LOC107832805, LOC107798539, LOC107831884, LOC107809599, LOC107802673, LOC107765428, LOC107797915, LOC107822772, LOC107797315, LOC107811387, LOC107762670, LOC107762023, LOC107814645, LOC107761742, LOC107781345, LOC107777404, LOC107770760, LOC107801837, LOC107773770,
LOC107831583, LOC107808398, LOC107830432, LOC107759380, LOC107771834, LOC107811654, LOC107792596, LOC107828535, LOC107759008, LOC107762622, LOC107797047, LOC107823371, LOC107819795, LOC107797692, LOC107795929, LOC107820471, LOC107771609, LOC107765975, LOC107794760, LOC107817685, LOC107792725, LOC107777092, LOC107806390, LOC107777035, LOC107807042,
LOC107820181, LOC107830185, LOC107786847, LOC107821515, LOC107813460, LOC107811750, LOC107815812, LOC107782202, LOC107823981, LOC107810355, LOC107823840, TRNAN-GUU, LOC107775291, LOC107826283, LOC107778244, LOC107795081, LOC107808919, LOC107781115, LOC107760204, LOC107812797, LOC107829929, LOC107815158, LOC107791680, LOC107829899, LOC107791919,
LOC107784226, LOC107765008, LOC107766580, LOC107813713, LOC107821802, LOC107795309, LOC107829714, TRNAI-AAU, LOC107828367, LOC107782285, LOC107770334, LOC107759825, LOC107782741, LOC107808798, LOC107814100, LOC107791766, LOC107823065, LOC107829460, LOC107789215, LOC107795857, LOC107796761, LOC107815278, LOC107761136, LOC107787470, LOC107790494,
LOC107782805, LOC107792801, LOC107792168, LOC107826918, LOC107824714, LOC107759269, LOC107825454, LOC107816865, LOC107780869, LOC107778456, LOC107778746, LOC107794200, LOC107783888, LOC107803845, LOC107782020, LOC107774549, LOC107770769, LOC107806663, LOC107802723, LOC107781761, LOC107797351, LOC107802552, LOC107819016, LOC107811207, LOC107785936,
LOC107781055, LOC107791700, LOC107824257, LOC107811223, LOC107768203, LOC107788897, LOC107777253, LOC107822282, LOC107814577, LOC107779696, LOC107762045, LOC107820914, LOC107810557, LOC107772839, LOC107773623, LOC107830834, LOC107765859, LOC107792765, LOC107770060, LOC107816300, LOC107812382, LOC107785524, LOC107817399, LOC107770475, LOC107812010,
LOC107817944, LOC107777337, LOC107760987, LOC107784154, LOC107802858, LOC107825749, LOC107778368, LOC107817586, LOC107781506, LOC107766235, LOC107781930, LOC107766286, LOC107800745, LOC107772208, LOC107782158, LOC107790374, LOC107785387, LOC107783087, LOC107804717, LOC107795855, LOC107780978, LOC107808208, LOC107784095, LOC107796657, LOC107779219,
LOC107826262, LOC107803878, LOC107811967, LOC107801816, LOC107774311, LOC107827823, LOC107788239, trnE(uuc), LOC107772270, LOC107771139, LOC107806591, LOC107791525, LOC107795545, LOC107763791, LOC107808603, LOC107806647, LOC107777066, LOC107766311, LOC107796792, LOC107788649, LOC107790068, LOC107821000, LOC107766413, LOC107786115, LOC107785935,
LOC107796448, LOC107777925, LOC107800274, LOC107783840, LOC107794004, LOC107762411, LOC107814796, LOC107818078, LOC107781558, LOC107783487, LOC107793578, LOC107815236, LOC107780876, LOC107824717, LOC107831924, LOC107781758, LOC107805340, LOC107788388, LOC107817318, LOC107818335, LOC107789967, LOC107829887, LOC107774759, LOC107819841, LOC107802128,
LOC107810358, LOC107817452, LOC107767204, LOC107779175, LOC107763424, LOC107779025, LOC107823409, LOC107800741, LOC107798560, LOC107781418, LOC107766732, LOC107788254, LOC107784188, LOC107767868, LOC107799397, LOC107792815, LOC107774974, LOC107778040, LOC107801737, LOC107804549, LOC107769967, LOC107810190, LOC107781498, LOC107774827, LOC107787204,
LOC107771876, LOC107815704, LOC107782698, LOC107792258, LOC107773102, LOC107787724, LOC107764281, LOC107803687, LOC107829590, LOC107768250, LOC107830533, TRNAE-UUC, TRNAD-GUC, LOC107767742, LOC107799226, LOC107799911, LOC107777938, LOC107813340, LOC107811187, LOC107795385, LOC107828412, LOC107831252, LOC107792493, LOC107801011, LOC107760648,
LOC107765035, LOC107794520, LOC107777208, LOC107825543, LOC107831064, LOC107803291, LOC107824405, LOC107770162, LOC107791405, LOC107791564, LOC107826567, LOC107823188, LOC107806589, LOC107763964, LOC107818281, LOC107786704, LOC107800623, LOC107829911, LOC107791357, LOC107807444, LOC107776786, orf138b, LOC107817156, LOC107777958, LOC107760209,
orf171, LOC107830769, LOC107789097, LOC107808418, LOC107759491, LOC107830647, LOC107781168, LOC107776407, LOC107811199, LOC107816530, LOC107790464, LOC107825569, LOC107829826, LOC107811369, LOC107764896, LOC107802776, LOC107817431, LOC107797012, LOC107815751, LOC107777209, LOC107817393, LOC107781641, LOC107796780, LOC107821336, LOC107806099,
LOC107819611, LOC107766928, LOC107816547, LOC107829542, LOC107783730, LOC107805796, LOC107796408, LOC107780111, LOC107783166, LOC107794798, LOC107814947, LOC107780719, LOC107783137, LOC107787358, LOC107777113, orf109c, LOC107799412, LOC107818647, LOC107771916, LOC107764131, LOC107832469, LOC107799227, LOC107832001, LOC107827444, LOC107775768,
LOC107795549, LOC107829673, LOC107764113, LOC107764943, LOC107777073, LOC107807915, LOC107822277, LOC107779660, LOC107819785, LOC107818058, LOC107770199, LOC107775294, LOC107768838, TRNAG-UCC, LOC107780744, LOC107815026, LOC107761570, LOC107803127, LOC107794977, LOC107768606, LOC107795521, LOC107766913, LOC107808140, LOC107811165, LOC107762475,
LOC107782840, LOC107798463, LOC107809905, LOC107806728, LOC107830694, nad5, LOC107794512, LOC107786887, LOC107830175, LOC107759129, LOC107828891, LOC107775265, LOC107816065, LOC107776050, LOC107760597, LOC107799673, LOC107772468, LOC107794636, LOC107822929, LOC107782289, LOC107814158, TRNAS-GCU, LOC107774398, LOC107809541, LOC107829117,
LOC107766462, LOC107790752, LOC107821621, LOC107816442, LOC107822407, LOC107792410, LOC107770623, LOC107813615, LOC107795976, LOC107822059, LOC107782945, LOC107783374, LOC107801293, LOC107812103, LOC107779584, LOC107819976, LOC107779494, LOC107771778, LOC107784157, LOC107806296, LOC107770980, LOC107803262, LOC107781201, LOC107816901, LOC107792603,
LOC107760373, LOC107810265, LOC107795525, LOC107785874, LOC107776664, LOC107801095, LOC107794447, LOC107773913, LOC107799964, LOC107827624, LOC107816189, LOC107818049, LOC107770198, LOC107766767, LOC107773674, LOC107760767, LOC107820681, LOC107778268, LOC107763317, LOC107782681, LOC107815410, LOC107830846, LOC107780197, LOC107826591, LOC107807352,
LOC107815020, LOC107785541, LOC107777228, LOC107805253, LOC107805102, LOC107770704, LOC107797187, LOC107828641, LOC107787430, LOC107828606, LOC107780888, LOC107824399, LOC107797716, LOC107821446, LOC107821028, LOC107816422, LOC107800140, LOC107813250, LOC107774486, LOC107777280, LOC107828516, LOC107809337, LOC107770035, LOC107822804, LOC107832772,
LOC107773583, LOC107800355, LOC107794634, LOC107792009, LOC107765897, LOC107822162, LOC107803812, LOC107759606, LOC107804747, LOC107769778, LOC107791836, LOC107809139, LOC107790579, LOC107827821, LOC107764820, LOC107826945, LOC107813892, LOC107763002, LOC107782152, LOC107788116, LOC107767675, LOC107794342, LOC107792388, LOC107771899, LOC107804428,
LOC107765074, LOC107796829, LOC107802445, LOC107787531, trnC(gca), LOC107797060, LOC107819109, LOC107818734, LOC107786745, LOC107802091, LOC107817594, LOC107803256, LOC107766353, LOC107811001, LOC107813902, LOC107780434, LOC107761775, LOC107772556, LOC107828554, LOC107768756, LOC107786647, LOC107788855, LOC107815160, LOC107814644, LOC107781674,
LOC107788009, LOC107777365, LOC107768547, LOC107782262, LOC107794551, LOC107832402, LOC107772363, orf138c, LOC107812632, LOC107799989, LOC107786264, LOC107791442, LOC107832314, LOC107787868, LOC107775325, LOC107772268, LOC107759175, LOC107774600, LOC107792648, LOC107798365, LOC107787102, LOC107772530, LOC107771222, LOC107776580, LOC107776314,
LOC107763221, LOC107775720, LOC107793273, LOC107813643, LOC107803751, LOC107772903, LOC107761357, LOC107820047, LOC107761276, LOC107762799, LOC107829776, LOC107794991, LOC107790907, LOC107813908, LOC107831785, LOC107812431, LOC107826667, LOC107821049, orf162, LOC107816076, LOC107784260, LOC107775149, LOC107784788, LOC107828081, LOC107774780,
LOC107806605, LOC107776630, LOC107783211, LOC107782605, LOC107766354, LOC107773415, LOC107762482, LOC107781049, LOC107824732, LOC107771338, LOC107782092, LOC107819394, LOC107819106, LOC107782274, LOC107770525, LOC107761468, LOC107778554, LOC107767111, LOC107815680, LOC107785848, orf116, LOC107777809, LOC107766959, LOC107818225, LOC107831246,
LOC107800674, LOC107808234, LOC107813151, LOC107802525, LOC107796790, LOC107826563, LOC107827529, LOC107776488, LOC107814710, LOC107821450, LOC107791545, LOC107795259, LOC107808182, LOC107796013, LOC107774010, LOC107828266, LOC107775387, LOC107797456, LOC107808756, LOC107761499, LOC107799375, LOC107791952, LOC107763592, LOC107814074, LOC107798993,
LOC107815830, LOC107816122, LOC107810879, LOC107791351, LOC107806567, LOC107761244, LOC107825698, LOC107790618, LOC107771002, LOC107805110, LOC107780517, LOC107775844, LOC107799180, LOC107820976, LOC107828915, LOC107810737, TRNAR-UCU, LOC107765229, LOC107797506, LOC107781336, LOC107789887, LOC107827695, LOC107829364, LOC107792818, LOC107799584,
LOC107812121, LOC107815665, LOC107813389, LOC107772521, LOC107805182, LOC107805768, LOC107805488, LOC107762037, LOC107810655, LOC107770715, LOC107776986, LOC107773828, LOC107803612, LOC107777781, LOC107831646, LOC107823281, LOC107770946, LOC107792193, LOC107762582, LOC107785913, LOC107819014, LOC107769544, LOC107816127, LOC107792387, LOC107816384,
LOC107823551, LOC107774112, LOC107760614, LOC107779075, LOC107760447, LOC107806410, LOC107818544, LOC107764190, LOC107764090, LOC107790480, LOC107774273, LOC107801615, LOC107794935, LOC107811131, LOC107826732, LOC107827252, LOC107809902, LOC107816279, LOC107792346, LOC107780783, LOC107814488, LOC107763905, LOC107771800, LOC107817699, LOC107819661,
LOC107794042, LOC107770429, LOC107825986, LOC107771405, LOC107826481, LOC107788944, LOC107790153, LOC107804833, LOC107831863, LOC107827835, LOC107794250, LOC107825232, LOC107769059, LOC107787351, LOC107803544, LOC107775219, LOC107774924, LOC107769314, LOC107759074, LOC107760278, LOC107794240, LOC107808017, LOC107801953, LOC107792499, LOC107818180,
LOC107819906, LOC107793413, LOC107817853, LOC107824883, LOC107792266, LOC107816526, LOC107791623, LOC107783677, LOC107810793, LOC107767110, LOC107827816, LOC107822127, LOC107793682, LOC107817927, LOC107802588, LOC107779514, LOC107764646, LOC107790083, TRNAV-AAC, LOC107796597, LOC107774849, LOC107768266, LOC107826551, LOC107808272, LOC107825699,
LOC107809132, LOC107766555, LOC107807639, trnY(gua), LOC107771911, LOC107830230, LOC107817876, LOC107759336, LOC107772872, LOC107785635, LOC107793309, LOC107774969, LOC107825884, LOC107821372, LOC107820942, LOC107767146, LOC107799742, LOC107785743, LOC107768024, LOC107761170, LOC107765498, LOC107797290, LOC107813958, LOC107762648, LOC107804993,
LOC107802859, LOC107787355, LOC107772372, LOC107790316, LOC107809297, LOC107803444, LOC107798519, LOC107807170, LOC107794328, LOC107772111, LOC107800298, LOC107792144, LOC107827227, LOC107776217, LOC107820405, LOC107801529, LOC107824625, LOC107769620, LOC107768264, LOC107798871, LOC107767773, LOC107831493, LOC107778071, LOC107786298, LOC107805108,
LOC107812717, LOC107784829, LOC107807249, LOC107795827, LOC107827557, LOC107790381, LOC107822896, LOC107775491, LOC107824465, LOC107784254, LOC107815595, LOC107808372, LOC107832104, LOC107792246, LOC107783720, LOC107805542, LOC107831716, LOC107832742, LOC107805888, LOC107780424, LOC107782109, LOC107830298, LOC107785462, LOC107794564, LOC107808497,
LOC107792553, LOC107806205, LOC107791045, LOC107759089, LOC107831511, LOC107789386, LOC107796610, LOC107785334, LOC107798408, LOC107765971, LOC107800704, LOC107778575, LOC107823632, LOC107789687, LOC107799469, LOC107778328, LOC107819068, LOC107788882, LOC107772113, LOC107784112, LOC107783839, LOC107802273, LOC107829549, LOC107792945, LOC107823059,
LOC107774972, LOC107826875, LOC107798808, LOC107802155, LOC107785164, LOC107816600, LOC107778868, LOC107829359, LOC107806189, LOC107796430, LOC107762740, LOC107768528, LOC107763920, LOC107767989, LOC107820572, LOC107762033, LOC107763405, LOC107776839, LOC107774181, LOC107816271, LOC107763053, LOC107759732, LOC107807238, LOC107765700, LOC107825125,
LOC107809645, LOC107762470, LOC107767861, LOC107772196, LOC107770798, LOC107820541, LOC107787980, LOC107761372, LOC107823589, LOC107769102, LOC107819669, LOC107813296, LOC107780208, LOC107809415, LOC107771214, LOC107820769, LOC107800738, LOC107810591, LOC107792611, LOC107793779, LOC107799706, LOC107795181, LOC107786355, LOC107771241, LOC107814979,
LOC107813920, LOC107792112, LOC107809274, LOC107774244, LOC107823586, LOC107809592, LOC107821712, LOC107798173, LOC107801056, LOC107775873, LOC107800609, LOC107764553, LOC107832069, LOC107805584, LOC107803001, LOC107790869, LOC107774375, LOC107809580, LOC107787386, LOC107828037, LOC107787819, LOC107781665, LOC107805331, LOC107778945, LOC107806289,
LOC107830391, LOC107816428, LOC107797944, LOC107771510, LOC107802558, LOC107823949, LOC107822857, LOC107825376, LOC107769369, LOC107760359, LOC107830052, LOC107769220, LOC107830279, LOC107792829, LOC107795701, LOC107806808, LOC107782181, LOC107830678, LOC107798247, LOC107805912, LOC107824768, LOC107762844, LOC107820164, LOC107813406, LOC107793701,
LOC107811230, LOC107811822, LOC107819402, LOC107760414, LOC107809117, LOC107817753, orf161, LOC107822634, LOC107769488, LOC107779384, LOC107789048, LOC107771913, LOC107794735, LOC107787247, LOC107797247, LOC107779683, orf107, LOC107820619, LOC107818596, LOC107794574, LOC107806263, LOC107783872, LOC107829514, LOC107804528, LOC107769353,
LOC107761787, LOC107785199, LOC107801140, orf104b, LOC107809947, LOC107803236, LOC107829258, LOC107823645, LOC107792455, LOC107805365, LOC107788033, LOC107825994, LOC107832440, LOC107764741, LOC107767372, LOC107805769, LOC107799903, LOC107830332, LOC107764768, LOC107780722, LOC107824009, LOC107815982, LOC107819158, LOC107798460, LOC107784338,
LOC107815918, LOC107815348, LOC107782604, LOC107821174, LOC107793189, LOC107784490, LOC107799545, LOC107780683, LOC107814205, LOC107828116, LOC107829205, LOC107827938, LOC107798503, LOC107827598, LOC107789253, LOC107794066, LOC107813794, LOC107779011, LOC107795647, LOC107822530, LOC107822032, LOC107806055, LOC107791673, LOC107785533, LOC107789515,
LOC107816611, orf112c, LOC107790107, LOC107784557, LOC107783876, TRNAR-CCG, LOC107770877, LOC107779899, LOC107782788, LOC107806886, LOC107806226, LOC107799975, LOC107809108, LOC107830216, LOC107830540, LOC107768915, LOC107813452, LOC107829043, LOC107766515, LOC107796514, LOC107817596, LOC107812144, LOC107780657, LOC107775475, LOC107809136,
LOC107824140, LOC107823903, LOC107767501, LOC107795020, LOC107777897, LOC107773119, LOC107803830, LOC107771630, LOC107794917, LOC107824222, LOC107807266, LOC107773066, LOC107762627, LOC107760454, LOC107825864, LOC107782850, LOC107792729, LOC107774581, LOC107800239, LOC107807055, LOC107823609, LOC107770113, LOC107776729, LOC107765069, LOC107809111,
LOC107779588, LOC107768796, LOC107806810, LOC107821869, LOC107767976, LOC107785702, LOC107794618, LOC107819890, LOC107774263, LOC107775002, LOC107786685, LOC107780457, LOC107824429, LOC107788950, LOC107785125, LOC107812915, LOC107762186, LOC107785657, LOC107813337, LOC107781317, LOC107759441, LOC107804809, LOC107797108, LOC107800985, LOC107808748,
LOC107811888, LOC107832098, LOC107783165, LOC107805793, LOC107762254, LOC107792731, LOC107812317, LOC107823259, LOC107765056, LOC107828505, LOC107783527, LOC107771082, LOC107829237, trnN(guu), LOC107815316, LOC107767083, LOC107825712, LOC107828303, LOC107816548, LOC107813234, LOC107760112, LOC107768158, LOC107813003, LOC107809571, LOC107813944,
LOC107774024, LOC107824511, LOC107787064, LOC107813315, LOC107775870, LOC107822669, LOC107809937, LOC107808694, LOC107802426, LOC107772481, LOC107766578, LOC107796751, LOC107764579, LOC107773950, LOC107767938, LOC107766265, LOC107762387, LOC107762253, LOC107809239, LOC107786953, LOC107778042, TRNAE-CUC, LOC107806009, LOC107777800, LOC107812218,
LOC107777552, LOC107822001, LOC107775864, LOC107830133, LOC107766359, LOC107830359, LOC107784553, LOC107822660, LOC107831603, LOC107789045, LOC107828548, LOC107804981, LOC107763942, LOC107761367, LOC107784717, trnI(cau), LOC107821161, LOC107772604, LOC107810858, LOC107789750, LOC107829081, LOC107831668, LOC107817819, LOC107831942, LOC107770107,
LOC107781196, LOC107801587, LOC107777924, LOC107785916, LOC107762464, LOC107822205, LOC107830111, LOC107793306, LOC107774052, LOC107780132, LOC107777191, LOC107761952, LOC107830255, LOC107787985, LOC107804912, LOC107767736, LOC107819942, LOC107781367, LOC107794148, LOC107771160, LOC107828795, LOC107819897, LOC107801812, LOC107803648, LOC107804613,
LOC107783440, LOC107822275, LOC107778550, LOC107787432, LOC107814986, LOC107770803, LOC107825052, LOC107788180, LOC107792755, LOC107832052, LOC107786672, LOC107782059, LOC107788025, LOC107794067, LOC107823884, LOC107817995, LOC107781014, LOC107768409, LOC107800641, LOC107774281, LOC107794526, cox3, LOC107814190, nad2, LOC107811842,
LOC107806478, LOC107794638, LOC107791752, LOC107811130, LOC107780082, LOC107820194, LOC107774400, LOC107770594, LOC107822994, LOC107810418, LOC107765830, LOC107831957, LOC107784218, LOC107769922, LOC107810901, LOC107791248, LOC107780205, LOC107775125, LOC107805966, LOC107774596, LOC107821948, LOC107794044, LOC107822684, LOC107789665, LOC107817063,
LOC107820486, LOC107781613, LOC107831585, LOC107832143, LOC107817793, LOC107764057, LOC107770499, LOC107830705, LOC107820209, LOC107818546, LOC107789732, LOC107793084, LOC107821359, LOC107777500, LOC107779967, LOC107769746, LOC107791791, LOC107774848, LOC107825110, LOC107785412, LOC107786564, LOC107804660, LOC107804859, LOC107765283, LOC107771183,
LOC107766023, LOC107790633, LOC107795411, LOC107801900, LOC107762036, LOC107808130, LOC107821165, LOC107774750, LOC107799995, LOC107815375, LOC107782768, LOC107826832, LOC107818914, LOC107815755, LOC107809395, LOC107762292, LOC107831026, LOC107801006, LOC107791695, LOC107791094, LOC107791838, LOC107828233, LOC107809630, LOC107793836, LOC107809482,
LOC107806488, LOC107789224, LOC107807752, LOC107809838, LOC107761092, LOC107779744, LOC107774979, LOC107794871, LOC107760499, LOC107810225, LOC107804957, LOC107790797, LOC107785089, LOC107792837, LOC107796693, LOC107783547, LOC107818985, LOC107786035, LOC107817097, rps4, LOC107761833, LOC107816567, LOC107809702, LOC107831755, LOC107776205,
LOC107761042, LOC107794596, LOC107820721, LOC107808332, LOC107830509, LOC107831855, LOC107831513, LOC107784593, LOC107790463, LOC107810989, LOC107762854, LOC107773513, orf121c, LOC107826484, LOC107763555, LOC107808334, LOC107801947, LOC107802077, LOC107788447, LOC107774320, LOC107773037, LOC107777518, LOC107807815, LOC107805298, LOC107825644,
LOC107825743, LOC107811005, LOC107783266, LOC107784250, LOC107809987, LOC107804708, LOC107803714, LOC107786480, LOC107826488, LOC107773643, LOC107825561, LOC107829361, LOC107822300, LOC107799392, LOC107807588, LOC107780674, LOC107792490, LOC107817168, LOC107786709, LOC107804713, LOC107776219, LOC107815961, LOC107812973, LOC107762541, LOC107773949,
LOC107776722, LOC107775208, LOC107805035, LOC107793340, LOC107824112, LOC107775114, LOC107801109, LOC107761665, TRNAQ-UUG, LOC107794298, LOC107797911, LOC107817775, LOC107808350, LOC107771605, LOC107767525, LOC107774899, LOC107811874, LOC107774569, LOC107766144, LOC107764588, LOC107769021, LOC107809988, LOC107768495, orf239, LOC107808231,
LOC107828296, LOC107813840, LOC107798386, LOC107774729, LOC107812686, LOC107820908, LOC107793513, LOC107817760, LOC107763899, LOC107819001, LOC107798078, LOC107786080, LOC107793733, LOC107766573, LOC107769354, LOC107802024, LOC107809425, LOC107776149, LOC107773226, LOC107788948, orf274, LOC107798837, LOC107818536, LOC107826916, LOC107777755,
LOC107831153, LOC107803169, LOC107795779, LOC107794391, LOC107759953, LOC107827909, LOC107827833, LOC107822044, LOC107817711, LOC107781436, LOC107818303, LOC107774459, LOC107784699, LOC107797028, LOC107823366, LOC107789775, LOC107798500, LOC107774888, LOC107765974, LOC107789623, LOC107809323, LOC107778995, LOC107814877, LOC107825892, LOC107829538,
LOC107761699, LOC107800063, LOC107827962, LOC107794022, LOC107832779, TRNAY-GUA, LOC107829129, LOC107764907, LOC107759190, LOC107775967, LOC107799939, LOC107765091, LOC107768750, LOC107792814, LOC107800640, LOC107794060, LOC107781217, LOC107805451, LOC107759972
